SRR22360824_bin.21 (ParkinsonLab/Chicken_microbiome), a genome-scale metabolic model of Candidatus Gallimonas gallistercoris: subsystems with one or two reactions (part 2 of 2)

D-arabitol degradation
- ATP + D-Lyxulose → H+ + ADP + D-Xylulose5-phosphate in the cytosol. ATP:D-xylulose 5-phosphotransferase (EC 2.7.1.17), encoded by k141_157253_510_2474.

xylitol degradation
- ATP + D-Lyxulose → H+ + ADP + D-Xylulose5-phosphate in the cytosol. ATP:D-xylulose 5-phosphotransferase (EC 2.7.1.17), encoded by k141_157253_510_2474.

D-xylose degradation I
- ATP + D-Lyxulose → H+ + ADP + D-Xylulose5-phosphate in the cytosol. ATP:D-xylulose 5-phosphotransferase (EC 2.7.1.17), encoded by k141_157253_510_2474.

tetrahydrofolate salvage from 5,10-methenyltetrahydrofolate
- H2O + 5-10-Methenyltetrahydrofolate ⇌ H+ + 10-Formyltetrahydrofolate in the cytosol. 5,10-Methenyltetrahydrofolate 5-hydrolase(decyclizing) (EC 3.5.4.9), encoded by k141_9748_682_1113.

pyrimidine deoxyribonucleotides biosynthesis from CTP
- H+ + H2O + dCMP → NH3 + dUMP in the cytosol. dCMP aminohydrolase (EC 3.5.4.12), encoded by k141_119254_16121_15462 or k141_167470_972_1667.
- H+ + H2O + CMP → UMP + NH3 in the cytosol. dCMP deaminase (CMP) (EC 3.5.4.12), encoded by k141_54659_6635_4476 or k141_69913_3512_1707.

chorismate biosynthesis from 3-dehydroquinate
- Phosphoenolpyruvate + 3-phosphoshikimate ⇌ Phosphate + 5-O--1-Carboxyvinyl-3-phosphoshikimate in the cytosol. Phosphoenolpyruvate:3-phosphoshikimate 5-O-(1-carboxyvinyl)-transferase (EC 2.5.1.19), encoded by k141_22746_3062_4846.
- 5-O--1-Carboxyvinyl-3-phosphoshikimate → Phosphate + Chorismate in the cytosol. 5-O-(1-Carboxyvinyl)-3-phosphoshikimate phosphate-lyase (chorismate-forming) (EC 4.2.3.5, 4.6.1.4), encoded by k141_103908_32037_33440.

L-tyrosine biosynthesis II
- Oxaloacetate + Pretyrosine ⇌ L-Aspartate + Prephenate in the cytosol. L-arogenate:2-oxoglutarate aminotransferase (EC 2.6.1.78), encoded by k141_152106_4913_5878.
- 2-Oxoglutarate + Pretyrosine ⇌ L-Glutamate + Prephenate in the cytosol. L-arogenate:2-oxoglutarate aminotransferase (EC 2.6.1.79), encoded by k141_63961_4073_4825.

L-phenylalanine biosynthesis II
- Oxaloacetate + Pretyrosine ⇌ L-Aspartate + Prephenate in the cytosol. L-arogenate:2-oxoglutarate aminotransferase (EC 2.6.1.78), encoded by k141_152106_4913_5878.
- 2-Oxoglutarate + Pretyrosine ⇌ L-Glutamate + Prephenate in the cytosol. L-arogenate:2-oxoglutarate aminotransferase (EC 2.6.1.79), encoded by k141_63961_4073_4825.

L-tyrosine biosynthesis III
- Oxaloacetate + Pretyrosine ⇌ L-Aspartate + Prephenate in the cytosol. L-arogenate:2-oxoglutarate aminotransferase (EC 2.6.1.78), encoded by k141_152106_4913_5878.
- 2-Oxoglutarate + Pretyrosine ⇌ L-Glutamate + Prephenate in the cytosol. L-arogenate:2-oxoglutarate aminotransferase (EC 2.6.1.79), encoded by k141_63961_4073_4825.

L-methionine biosynthesis I
- L-Homoserine + Succinyl-CoA → CoA + O-Succinyl-L-homoserine in the cytosol. Succinyl-CoA:L-homoserine O-succinyltransferase (EC 2.3.1.46), encoded by k141_122065_148_1398.

beta-(1,4)-mannan degradation
- D-mannose-6-phosphate ⇌ D-Mannose1-phosphate in the cytosol. D-Mannose 6-phosphate 1,6-phosphomutase (EC 5.4.2.8, 2.7.5.7), encoded by k141_58947_187_1191.

beta-1,4-D-mannosyl-N-acetyl-D-glucosamine degradation
- D-mannose-6-phosphate ⇌ D-Mannose1-phosphate in the cytosol. D-Mannose 6-phosphate 1,6-phosphomutase (EC 5.4.2.8, 2.7.5.7), encoded by k141_58947_187_1191.

3-dehydroquinate biosynthesis I
- H2O + Phosphoenolpyruvate + D-Erythrose4-phosphate → Phosphate + DAHP in the cytosol. Phosphoenolpyruvate:D-erythrose-4-phosphate C-(1-carboxyvinyl)transferase (phosphate hydrolysing, 2-carboxy-2-oxoethyl-forming) (EC 2.5.1.54, 4.1.2.15), encoded by k141_64666_3898_2972.

L-lysine biosynthesis V
- 2-Oxoglutarate + L-2-Aminoadipate ⇌ L-Glutamate + 2-Oxoadipate in the cytosol. L-2-Aminoadipate:2-oxoglutarate aminotransferase (EC 2.6.1.39), encoded by k141_22746_7876_9189.

L-lysine degradation V
- 2-Oxoglutarate + L-2-Aminoadipate ⇌ L-Glutamate + 2-Oxoadipate in the cytosol. L-2-Aminoadipate:2-oxoglutarate aminotransferase (EC 2.6.1.39), encoded by k141_22746_7876_9189.

Entner-Doudoroff shunt
- 6-Phospho-D-gluconate → H2O + 2-Keto-3-deoxy-6-phosphogluconate in the cytosol. 6-Phospho-D-gluconate hydro-lyase(2-dehydro-3-deoxy-6-phospho-D-gluconate-forming) (EC 4.2.1.12), encoded by k141_155521_3237_1924.
- 6-Phospho-D-gluconate → H2O + 2-Dehydro-3-deoxy-D-galactonate 6-phosphate in the cytosol. 6-Phospho-D-gluconate hydro-lyase(2-dehydro-3-deoxy-6-phospho-D-gluconate-forming) (EC 4.2.1.12), encoded by k141_4209_2548_3504 or k141_57102_8568_7504.

dTDP-D-forosamine biosynthesis
- Glucose-1-phosphate + TTP ⇌ PPi + dTDPglucose in the cytosol. dTTP:alpha-D-glucose-1-phosphate thymidylyltransferase (EC 2.7.7.24), encoded by k141_22746_19117_20076.
- dTDPglucose → H2O + dTDP-4-oxo-6-deoxy-D-glucose in the cytosol. dTDPglucose 4,6-hydro-lyase (EC 4.2.1.46), no gene assigned.

dTDP-D-desosamine biosynthesis
- Glucose-1-phosphate + TTP ⇌ PPi + dTDPglucose in the cytosol. dTTP:alpha-D-glucose-1-phosphate thymidylyltransferase (EC 2.7.7.24), encoded by k141_22746_19117_20076.
- dTDPglucose → H2O + dTDP-4-oxo-6-deoxy-D-glucose in the cytosol. dTDPglucose 4,6-hydro-lyase (EC 4.2.1.46), no gene assigned.

dTDP-3-acetamido-alpha-D-fucose biosynthesis
- Glucose-1-phosphate + TTP ⇌ PPi + dTDPglucose in the cytosol. dTTP:alpha-D-glucose-1-phosphate thymidylyltransferase (EC 2.7.7.24), encoded by k141_22746_19117_20076.
- dTDPglucose → H2O + dTDP-4-oxo-6-deoxy-D-glucose in the cytosol. dTDPglucose 4,6-hydro-lyase (EC 4.2.1.46), no gene assigned.

dTDP-D-olivose, dTDP-D-oliose and dTDP-D-mycarose biosynthesis
- Glucose-1-phosphate + TTP ⇌ PPi + dTDPglucose in the cytosol. dTTP:alpha-D-glucose-1-phosphate thymidylyltransferase (EC 2.7.7.24), encoded by k141_22746_19117_20076.
- dTDPglucose → H2O + dTDP-4-oxo-6-deoxy-D-glucose in the cytosol. dTDPglucose 4,6-hydro-lyase (EC 4.2.1.46), no gene assigned.

dTDP-L-olivose biosynthesis
- Glucose-1-phosphate + TTP ⇌ PPi + dTDPglucose in the cytosol. dTTP:alpha-D-glucose-1-phosphate thymidylyltransferase (EC 2.7.7.24), encoded by k141_22746_19117_20076.
- dTDPglucose → H2O + dTDP-4-oxo-6-deoxy-D-glucose in the cytosol. dTDPglucose 4,6-hydro-lyase (EC 4.2.1.46), no gene assigned.

dTDP-L-mycarose biosynthesis
- Glucose-1-phosphate + TTP ⇌ PPi + dTDPglucose in the cytosol. dTTP:alpha-D-glucose-1-phosphate thymidylyltransferase (EC 2.7.7.24), encoded by k141_22746_19117_20076.
- dTDPglucose → H2O + dTDP-4-oxo-6-deoxy-D-glucose in the cytosol. dTDPglucose 4,6-hydro-lyase (EC 4.2.1.46), no gene assigned.

dTDP-L-megosamine biosynthesis
- Glucose-1-phosphate + TTP ⇌ PPi + dTDPglucose in the cytosol. dTTP:alpha-D-glucose-1-phosphate thymidylyltransferase (EC 2.7.7.24), encoded by k141_22746_19117_20076.
- dTDPglucose → H2O + dTDP-4-oxo-6-deoxy-D-glucose in the cytosol. dTDPglucose 4,6-hydro-lyase (EC 4.2.1.46), no gene assigned.

dTDP-D-beta-fucofuranose biosynthesis
- Glucose-1-phosphate + TTP ⇌ PPi + dTDPglucose in the cytosol. dTTP:alpha-D-glucose-1-phosphate thymidylyltransferase (EC 2.7.7.24), encoded by k141_22746_19117_20076.
- dTDPglucose → H2O + dTDP-4-oxo-6-deoxy-D-glucose in the cytosol. dTDPglucose 4,6-hydro-lyase (EC 4.2.1.46), no gene assigned.

dTDP-N-acetylthomosamine biosynthesis
- Glucose-1-phosphate + TTP ⇌ PPi + dTDPglucose in the cytosol. dTTP:alpha-D-glucose-1-phosphate thymidylyltransferase (EC 2.7.7.24), encoded by k141_22746_19117_20076.
- dTDPglucose → H2O + dTDP-4-oxo-6-deoxy-D-glucose in the cytosol. dTDPglucose 4,6-hydro-lyase (EC 4.2.1.46), no gene assigned.

dTDP-N-acetylviosamine biosynthesis
- Glucose-1-phosphate + TTP ⇌ PPi + dTDPglucose in the cytosol. dTTP:alpha-D-glucose-1-phosphate thymidylyltransferase (EC 2.7.7.24), encoded by k141_22746_19117_20076.
- dTDPglucose → H2O + dTDP-4-oxo-6-deoxy-D-glucose in the cytosol. dTDPglucose 4,6-hydro-lyase (EC 4.2.1.46), no gene assigned.

dTDP-3-acetamido-3,6-dideoxy-alpha-D-glucose biosynthesis
- Glucose-1-phosphate + TTP ⇌ PPi + dTDPglucose in the cytosol. dTTP:alpha-D-glucose-1-phosphate thymidylyltransferase (EC 2.7.7.24), encoded by k141_22746_19117_20076.
- dTDPglucose → H2O + dTDP-4-oxo-6-deoxy-D-glucose in the cytosol. dTDPglucose 4,6-hydro-lyase (EC 4.2.1.46), no gene assigned.

dTDP-6-deoxy-alpha-D-allose biosynthesis
- Glucose-1-phosphate + TTP ⇌ PPi + dTDPglucose in the cytosol. dTTP:alpha-D-glucose-1-phosphate thymidylyltransferase (EC 2.7.7.24), encoded by k141_22746_19117_20076.
- dTDPglucose → H2O + dTDP-4-oxo-6-deoxy-D-glucose in the cytosol. dTDPglucose 4,6-hydro-lyase (EC 4.2.1.46), no gene assigned.

dTDP-alpha-D-mycaminose biosynthesis
- Glucose-1-phosphate + TTP ⇌ PPi + dTDPglucose in the cytosol. dTTP:alpha-D-glucose-1-phosphate thymidylyltransferase (EC 2.7.7.24), encoded by k141_22746_19117_20076.
- dTDPglucose → H2O + dTDP-4-oxo-6-deoxy-D-glucose in the cytosol. dTDPglucose 4,6-hydro-lyase (EC 4.2.1.46), no gene assigned.

dTDP-beta-L-4-epi-vancosamine biosynthesis
- Glucose-1-phosphate + TTP ⇌ PPi + dTDPglucose in the cytosol. dTTP:alpha-D-glucose-1-phosphate thymidylyltransferase (EC 2.7.7.24), encoded by k141_22746_19117_20076.
- dTDPglucose → H2O + dTDP-4-oxo-6-deoxy-D-glucose in the cytosol. dTDPglucose 4,6-hydro-lyase (EC 4.2.1.46), no gene assigned.

dTDP-beta-L-digitoxose biosynthesis
- Glucose-1-phosphate + TTP ⇌ PPi + dTDPglucose in the cytosol. dTTP:alpha-D-glucose-1-phosphate thymidylyltransferase (EC 2.7.7.24), encoded by k141_22746_19117_20076.
- dTDPglucose → H2O + dTDP-4-oxo-6-deoxy-D-glucose in the cytosol. dTDPglucose 4,6-hydro-lyase (EC 4.2.1.46), no gene assigned.

dTDP-D-ravidosamine and dTDP-4-acetyl-D-ravidosamine biosynthesis
- Glucose-1-phosphate + TTP ⇌ PPi + dTDPglucose in the cytosol. dTTP:alpha-D-glucose-1-phosphate thymidylyltransferase (EC 2.7.7.24), encoded by k141_22746_19117_20076.
- dTDPglucose → H2O + dTDP-4-oxo-6-deoxy-D-glucose in the cytosol. dTDPglucose 4,6-hydro-lyase (EC 4.2.1.46), no gene assigned.

glycerol degradation III
- H+ + NADH + Propanal ⇌ NAD + Optal in the cytosol. Propane-1,3-diol:NAD+ 1-oxidoreductase (EC 1.1.1.1), encoded by k141_53281_6599_7687.

D-xylose degradation IV
- D-Xylonate → H2O + 2-Dehydro-3-deoxy-D-xylonate in the cytosol. D-Xylonate hydro-lyase (EC 4.2.1.82), encoded by k141_178841_3082_1925 or k141_190338_402_1583.

D-xylose degradation V
- D-Xylonate → H2O + 2-Dehydro-3-deoxy-D-xylonate in the cytosol. D-Xylonate hydro-lyase (EC 4.2.1.82), encoded by k141_178841_3082_1925 or k141_190338_402_1583.

D-xylose degradation VI
- D-Xylonate → H2O + 2-Dehydro-3-deoxy-D-xylonate in the cytosol. D-Xylonate hydro-lyase (EC 4.2.1.82), encoded by k141_178841_3082_1925 or k141_190338_402_1583.

L-arabinose degradation III
- L-Arabinonate → H2O + 2-Dehydro-3-deoxy-L-pentonate in the cytosol. L-Arabinonate hydro-lyase (EC 4.2.1.25), encoded by k141_152106_4913_5878.

L-arabinose degradation V
- L-Arabinonate → H2O + 2-Dehydro-3-deoxy-L-pentonate in the cytosol. L-Arabinonate hydro-lyase (EC 4.2.1.25), encoded by k141_152106_4913_5878.

phenylacetate degradation I (aerobic)
- ATP + CoA + PACT → 2 H+ + AMP + PPi + Phenylacetyl-CoA in the cytosol. Phenylacetate:CoA ligase (EC 6.2.1.30, 6.2.1.21), encoded by k141_64666_3898_2972.

phenylacetate degradation II (anaerobic)
- ATP + CoA + PACT → 2 H+ + AMP + PPi + Phenylacetyl-CoA in the cytosol. Phenylacetate:CoA ligase (EC 6.2.1.30, 6.2.1.21), encoded by k141_64666_3898_2972.

1,2-propanediol biosynthesis from lactate (engineered)
- NADP + 1,2-Propanediol ⇌ H+ + NADPH + Lactaldehyde in the cytosol. Propane-1,2-diol:NAD+ 1-oxidoreductase (EC 1.1.1.21, 1.1.1.139), encoded by k141_122065_148_1398.
- NADP + (2S)-propane-1,2-diol ⇌ H+ + NADPH + L-Lactaldehyde in the cytosol. Propane-1,2-diol:NAD+ 1-oxidoreductase (EC 1.1.1.21, 1.1.1.139), encoded by k141_152106_4913_5878.

m-cresol degradation
- NAD + 2-phenylethanol ⇌ H+ + NADH + alpha-Tolualdehyde in the cytosol. Phenylethylalcohol:NAD+ oxidoreductase (EC 1.1.1.1), encoded by k141_53281_6599_7687.
- NAD + Tyrosol ⇌ H+ + NADH + 4-Hydroxyphenylacetaldehyde in the cytosol. 4-Hydroxyphenylethanol:NAD+ oxidoreductase (EC 1.1.1.1), encoded by k141_196407_8288_9055.

1,3-dimethylbenzene degradation to 3-methylbenzoate
- NAD + 2-phenylethanol ⇌ H+ + NADH + alpha-Tolualdehyde in the cytosol. Phenylethylalcohol:NAD+ oxidoreductase (EC 1.1.1.1), encoded by k141_53281_6599_7687.
- NAD + Tyrosol ⇌ H+ + NADH + 4-Hydroxyphenylacetaldehyde in the cytosol. 4-Hydroxyphenylethanol:NAD+ oxidoreductase (EC 1.1.1.1), encoded by k141_196407_8288_9055.

1,4-dimethylbenzene degradation to 4-methylbenzoate
- NAD + 2-phenylethanol ⇌ H+ + NADH + alpha-Tolualdehyde in the cytosol. Phenylethylalcohol:NAD+ oxidoreductase (EC 1.1.1.1), encoded by k141_53281_6599_7687.
- NAD + Tyrosol ⇌ H+ + NADH + 4-Hydroxyphenylacetaldehyde in the cytosol. 4-Hydroxyphenylethanol:NAD+ oxidoreductase (EC 1.1.1.1), encoded by k141_196407_8288_9055.

3-chlorotoluene degradation II
- NAD + 2-phenylethanol ⇌ H+ + NADH + alpha-Tolualdehyde in the cytosol. Phenylethylalcohol:NAD+ oxidoreductase (EC 1.1.1.1), encoded by k141_53281_6599_7687.
- NAD + Tyrosol ⇌ H+ + NADH + 4-Hydroxyphenylacetaldehyde in the cytosol. 4-Hydroxyphenylethanol:NAD+ oxidoreductase (EC 1.1.1.1), encoded by k141_196407_8288_9055.

2,5-xylenol and 3,5-xylenol degradation
- NAD + 2-phenylethanol ⇌ H+ + NADH + alpha-Tolualdehyde in the cytosol. Phenylethylalcohol:NAD+ oxidoreductase (EC 1.1.1.1), encoded by k141_53281_6599_7687.
- NAD + Tyrosol ⇌ H+ + NADH + 4-Hydroxyphenylacetaldehyde in the cytosol. 4-Hydroxyphenylethanol:NAD+ oxidoreductase (EC 1.1.1.1), encoded by k141_196407_8288_9055.

toluene degradation to benzoate
- NAD + 2-phenylethanol ⇌ H+ + NADH + alpha-Tolualdehyde in the cytosol. Phenylethylalcohol:NAD+ oxidoreductase (EC 1.1.1.1), encoded by k141_53281_6599_7687.
- NAD + Tyrosol ⇌ H+ + NADH + 4-Hydroxyphenylacetaldehyde in the cytosol. 4-Hydroxyphenylethanol:NAD+ oxidoreductase (EC 1.1.1.1), encoded by k141_196407_8288_9055.

D-galactonate degradation
- D-Galactonate → H2O + 2-Dehydro-3-deoxy-D-galactonate in the cytosol. D-Galactonate hydro-lyase (EC 4.2.1.140, 4.2.1.6), encoded by k141_179328_1578_2978.

galactitol degradation
- ATP + D-Tagatose 6-phosphate → H+ + ADP + D-Tagatose 1,6-biphosphate in the cytosol. ATP:D-tagatose-6-phosphate 1-phosphotransferase (EC 2.7.1.11), encoded by k141_4209_2548_3504 or k141_57102_8559_7501.

lactose and galactose degradation I
- ATP + D-Tagatose 6-phosphate → H+ + ADP + D-Tagatose 1,6-biphosphate in the cytosol. ATP:D-tagatose-6-phosphate 1-phosphotransferase (EC 2.7.1.11), encoded by k141_4209_2548_3504 or k141_57102_8559_7501.
- H2O + Lactose-6-phosphate → beta-D-Glucose + 6-Phospho-D-galactose in the cytosol. Lactose 6-phosphate 6-phosphogalactohydrolase (EC 3.2.1.85), encoded by k141_162770_8331_9515.

fructose degradation
- ATP + D-Tagatose 6-phosphate → H+ + ADP + D-Tagatose 1,6-biphosphate in the cytosol. ATP:D-tagatose-6-phosphate 1-phosphotransferase (EC 2.7.1.11), encoded by k141_4209_2548_3504 or k141_57102_8559_7501.

N-acetyl-D-galactosamine degradation
- ATP + D-Tagatose 6-phosphate → H+ + ADP + D-Tagatose 1,6-biphosphate in the cytosol. ATP:D-tagatose-6-phosphate 1-phosphotransferase (EC 2.7.1.11), encoded by k141_4209_2548_3504 or k141_57102_8559_7501.

D-galactosamine and N-acetyl-D-galactosamine degradation
- ATP + D-Tagatose 6-phosphate → H+ + ADP + D-Tagatose 1,6-biphosphate in the cytosol. ATP:D-tagatose-6-phosphate 1-phosphotransferase (EC 2.7.1.11), encoded by k141_4209_2548_3504 or k141_57102_8559_7501.

D-arabinose degradation I
- ATP + L-Fuculose → H+ + ADP + L-Fuculose1-phosphate in the cytosol. ATP:L-fuculose 1-phosphotransferase (EC 2.7.1.51), encoded by k141_97571_15231_16277.

fucose degradation
- ATP + L-Fuculose → H+ + ADP + L-Fuculose1-phosphate in the cytosol. ATP:L-fuculose 1-phosphotransferase (EC 2.7.1.51), encoded by k141_97571_15231_16277.

L-proline biosynthesis I
- H+ + NADPH + L-Glutamyl 5-phosphate → Phosphate + NADP + L-Glutamate5-semialdehyde in the cytosol. L-glutamate-5-semialdehyde:NADP+ 5-oxidoreductase (phosphorylating) (EC 1.2.1.41), encoded by k141_149816_1693_173 or k141_204485_3396_5012.
- NADPH + L-Glutamyl 1-phosphate → Phosphate + NADP + L-Glutamate1-semialdehyde in the cytosol. (S)-4-Amino-5-oxopentanoate:NADP+ 5-oxidoreductase (EC 1.2.1.41), encoded by k141_53281_6599_7687.

5-aminoimidazole ribonucleotide biosynthesis I
- ATP + Glycine + 5-Phosphoribosylamine → H+ + ADP + Phosphate + GAR in the cytosol. 5-Phospho-D-ribosylamine:glycine ligase (ADP-forming) (EC 6.3.4.13, 6.3.1.3), encoded by k141_22746_3062_4846.

5-aminoimidazole ribonucleotide biosynthesis II
- ATP + Glycine + 5-Phosphoribosylamine → H+ + ADP + Phosphate + GAR in the cytosol. 5-Phospho-D-ribosylamine:glycine ligase (ADP-forming) (EC 6.3.4.13, 6.3.1.3), encoded by k141_22746_3062_4846.

L-arginine degradation II (AST pathway)
- 2-Oxoglutarate + N2-Succinyl-L-ornithine ⇌ L-Glutamate + N-Succinyl-L-glutamate 5-semialdehyde in the cytosol. N2-succinyl-L-ornithine:2-oxoglutarate 5-aminotransferase (EC 2.6.1.81), encoded by k141_162770_8331_9515.

L-cysteine biosynthesis III (from L-homocysteine)
- H2O + Selenomethionine ⇌ NH3 + 2-Oxobutyrate + Methaneselenol in the cytosol. Selenomethionine methanethiol-lyase (deaminating) (EC 4.4.1.11), encoded by k141_183738_10723_9893.
- H2O + 2-Aminobut-2-enoate → NH3 + 2-Oxobutyrate in the cytosol. 2-Aminobut-2-enoate aminohydrolase (spontaneous) (EC 4.4.1.11), encoded by k141_45573_7777_8859.

pyridoxal 5'-phosphate biosynthesis I
- Pyruvate + H+ + Glyceraldehyde3-phosphate → CO2 + 1-deoxy-D-xylulose5-phosphate in the cytosol. 1-Deoxy-D-xylulose-5-phosphate pyruvate-lyase (carboxylating) (EC 2.2.1.7, 4.1.3.37), encoded by k141_82023_2228_1200.

L-lyxose degradation
- L-ribulose-5-phosphate ⇌ D-Xylulose5-phosphate in the cytosol. L-ribulose-5-phosphate 4-epimerase (EC 5.1.3.4), encoded by k141_119254_14713_12800.

L-ascorbate degradation I (bacterial, anaerobic)
- L-ribulose-5-phosphate ⇌ D-Xylulose5-phosphate in the cytosol. L-ribulose-5-phosphate 4-epimerase (EC 5.1.3.4), encoded by k141_119254_14713_12800.

L-ascorbate degradation II (bacterial, aerobic)
- L-ribulose-5-phosphate ⇌ D-Xylulose5-phosphate in the cytosol. L-ribulose-5-phosphate 4-epimerase (EC 5.1.3.4), encoded by k141_119254_14713_12800.

arsenate detoxification I
- H2O [cytosol] + ATP [cytosol] + Phosphate [extracellular space] → H+ [cytosol] + ADP [cytosol] + 2 Phosphate [cytosol]. phosphate-transporting ATPase (EC 3.6.3.27, 3.A.1.7.-, 7.3.2.1), encoded by k141_103010_10220_9294 or k141_138224_5198_6034 or k141_155902_8172_6592.
- H2O [cytosol] + ATP [cytosol] + fe3 [extracellular space] → H+ [cytosol] + ADP [cytosol] + Phosphate [cytosol] + fe3 [cytosol]. ATP phosphohydrolase (ferric-ion-transporting) (EC 3.6.3.30, 7.2.2.e), encoded by k141_155902_8172_6592.

PI-ABC-TRANS
- H2O [cytosol] + ATP [cytosol] + Phosphate [extracellular space] → H+ [cytosol] + ADP [cytosol] + 2 Phosphate [cytosol]. phosphate-transporting ATPase (EC 3.6.3.27, 3.A.1.7.-, 7.3.2.1), encoded by k141_103010_10220_9294 or k141_138224_5198_6034 or k141_155902_8172_6592.

molybdenum cofactor biosynthesis
- H2O [cytosol] + ATP [cytosol] + Mn2+ [extracellular space] → H+ [cytosol] + ADP [cytosol] + Phosphate [cytosol] + Mn2+ [cytosol]. ABC-type manganese permease complex (EC 3.6.3.35, 3.A.1.15.-, 7.2.2.c), encoded by k141_54659_6629_4488 or k141_69913_3512_1707 or k141_79664_2862_4595.

arsenate detoxification III (mycothiol)
- H2O [cytosol] + ATP [cytosol] + fe3 [extracellular space] → H+ [cytosol] + ADP [cytosol] + Phosphate [cytosol] + fe3 [cytosol]. ATP phosphohydrolase (ferric-ion-transporting) (EC 3.6.3.30, 7.2.2.e), encoded by k141_155902_8172_6592.

arsenate detoxification II
- H2O [cytosol] + ATP [cytosol] + fe3 [extracellular space] → H+ [cytosol] + ADP [cytosol] + Phosphate [cytosol] + fe3 [cytosol]. ATP phosphohydrolase (ferric-ion-transporting) (EC 3.6.3.30, 7.2.2.e), encoded by k141_155902_8172_6592.

roxarsone degradation I
- H2O [cytosol] + ATP [cytosol] + fe3 [extracellular space] → H+ [cytosol] + ADP [cytosol] + Phosphate [cytosol] + fe3 [cytosol]. ATP phosphohydrolase (ferric-ion-transporting) (EC 3.6.3.30, 7.2.2.e), encoded by k141_155902_8172_6592.

L-asparagine biosynthesis III (tRNA-dependent)
- ATP + L-Aspartate + tRNA(Asn) → H+ + AMP + PPi + Asp-tRNA(Asn) in the cytosol. L-Aspartate:tRNAAsn ligase (AMP-forming) (EC 6.1.1.23), encoded by k141_162770_810_2165.
- ATP + L-Aspartate + tRNA(Asp) ⇌ H+ + AMP + PPi + L-Aspartyl-tRNA(Asp) in the cytosol. L-Aspartate:tRNA(Asp) ligase (AMP-forming) (EC 6.1.1.23), encoded by k141_45573_1797_259.

acyl-[acyl-carrier protein] thioesterase pathway
- H2O + Dodecanoyl-ACP → H+ + ddca + ACP in the cytosol. Dodecanoyl-[acyl-carrier-protein] hydrolase (EC 3.1.2.21), encoded by k141_119254_16121_15462.

palmitoleate biosynthesis II (plants and bacteria)
- H2O + Dodecanoyl-ACP → H+ + ddca + ACP in the cytosol. Dodecanoyl-[acyl-carrier-protein] hydrolase (EC 3.1.2.21), encoded by k141_119254_16121_15462.

cis-vaccenate biosynthesis
- H2O + Dodecanoyl-ACP → H+ + ddca + ACP in the cytosol. Dodecanoyl-[acyl-carrier-protein] hydrolase (EC 3.1.2.21), encoded by k141_119254_16121_15462.

palmitate biosynthesis I (type I fatty acid synthase)
- H2O + Dodecanoyl-ACP → H+ + ddca + ACP in the cytosol. Dodecanoyl-[acyl-carrier-protein] hydrolase (EC 3.1.2.21), encoded by k141_119254_16121_15462.

palmitoleate biosynthesis I (from (5Z)-dodec-5-enoate)
- H2O + Dodecanoyl-ACP → H+ + ddca + ACP in the cytosol. Dodecanoyl-[acyl-carrier-protein] hydrolase (EC 3.1.2.21), encoded by k141_119254_16121_15462.

bacterial bioluminescence
- H2O + Dodecanoyl-ACP → H+ + ddca + ACP in the cytosol. Dodecanoyl-[acyl-carrier-protein] hydrolase (EC 3.1.2.21), encoded by k141_119254_16121_15462.

mycobacterial sulfolipid biosynthesis
- H2O + Dodecanoyl-ACP → H+ + ddca + ACP in the cytosol. Dodecanoyl-[acyl-carrier-protein] hydrolase (EC 3.1.2.21), encoded by k141_119254_16121_15462.

pyrimidine deoxyribonucleotide phosphorylation
- ATP + Deoxynucleoside phosphate ⇌ ADP + Deoxynucleoside diphosphate in the cytosol. ATP:deoxynucleoside-phosphate phosphotransferase (EC 2.7.4.25, 2.7.4.14, 2.7.4.13), encoded by k141_203966_5464_3485.

tetrapyrrole biosynthesis I (from glutamate)
- ATP + L-Glutamate + tRNA-Glu → H+ + AMP + PPi + L-Glutamyl-tRNA-Glu in the cytosol. L-Glutamate:tRNA(Glu) ligase (AMP-forming) (EC 6.1.1.24), encoded by k141_205537_491_1420.

glutaminyl-tRNAgln biosynthesis via transamidation
- ATP + L-Glutamate + tRNA-Glu → H+ + AMP + PPi + L-Glutamyl-tRNA-Glu in the cytosol. L-Glutamate:tRNA(Glu) ligase (AMP-forming) (EC 6.1.1.24), encoded by k141_205537_491_1420.

pyruvate to cytochrome bo oxidase electron transfer
- Pyruvate + H2O + Ubiquinone-8 → CO2 + Acetate + Ubiquinol-8 in the cytosol. pyruvic (cytochrome b1) dehydrogenase (EC 1.2.5.1, 1.2.2.2), encoded by k141_57102_6311_4320.

pyruvate to cytochrome bd oxidase electron transfer
- Pyruvate + H2O + Ubiquinone-8 → CO2 + Acetate + Ubiquinol-8 in the cytosol. pyruvic (cytochrome b1) dehydrogenase (EC 1.2.5.1, 1.2.2.2), encoded by k141_57102_6311_4320.

L-arginine degradation IX (arginine:pyruvate transaminase pathway)
- Pyruvate + L-Arginine ⇌ L-Alanine + 2-Oxo-5-guanidinopentanoate in the cytosol. L-arginine:pyruvate aminotransferase (EC 2.6.1.84), encoded by k141_107871_4204_5643.

succinate fermentation to butanoate
- H+ + NADPH + Succinyl-CoA ⇌ CoA + 4-Oxobutanoate + NADP in the cytosol. succinate-semialdehyde:NADP+ oxidoreductase (CoA-acylating) (EC 1.2.1.76), encoded by k141_138224_5198_6034.

crotonyl-CoA/ethylmalonyl-CoA/hydroxybutyryl-CoA cycle (engineered)
- H+ + NADPH + Succinyl-CoA ⇌ CoA + 4-Oxobutanoate + NADP in the cytosol. succinate-semialdehyde:NADP+ oxidoreductase (CoA-acylating) (EC 1.2.1.76), encoded by k141_138224_5198_6034.

bile acid 7alpha-dehydroxylation
- NAD + 3-dehydrocholoyl-CoA → H+ + NADH + 3-dehydro-delta4-choloyl-CoA in the cytosol. BAI3OXO-OXRED-RXN (EC 1.3.1.115), encoded by k141_87812_6504_5407.
- NAD + 3-dehydrochenodeoxycholoyl-CoA ⇌ H+ + NADH + 7alpha-hydroxy-3-oxochol-4-en-24-oyl-CoA in the cytosol. 3-oxocholoyl-CoA 4-desaturase (EC 1.3.1.115), encoded by k141_145188_4921_5718.

BAI-PWY
- NAD + 3-dehydrocholoyl-CoA → H+ + NADH + 3-dehydro-delta4-choloyl-CoA in the cytosol. BAI3OXO-OXRED-RXN (EC 1.3.1.115), encoded by k141_87812_6504_5407.
- NAD + 3-dehydrochenodeoxycholoyl-CoA ⇌ H+ + NADH + 7alpha-hydroxy-3-oxochol-4-en-24-oyl-CoA in the cytosol. 3-oxocholoyl-CoA 4-desaturase (EC 1.3.1.115), encoded by k141_145188_4921_5718.

L-alanine biosynthesis III
- L-Cysteine + a [ThiI sulfur-carrier protein]-L-cysteine → L-Alanine + a ThiI persulfide in the cytosol. RXN-9787 (EC 2.8.1.7), encoded by k141_87812_6504_5407.
- a ThiI persulfide + Adenylated-ThiS-Proteins + 2 Reducedferredoxin → AMP + a [ThiI sulfur-carrier protein]-L-cysteine + C-terminal Gly-NH-CH(2)-C(O)SH residue + 2 Oxidizedferredoxin in the cytosol. RXN-9788 (EC 2.8.1.7), encoded by k141_205537_491_1420.

molybdopterin biosynthesis
- L-Cysteine + a [ThiI sulfur-carrier protein]-L-cysteine → L-Alanine + a ThiI persulfide in the cytosol. RXN-9787 (EC 2.8.1.7), encoded by k141_87812_6504_5407.
- a ThiI persulfide + Adenylated-ThiS-Proteins + 2 Reducedferredoxin → AMP + a [ThiI sulfur-carrier protein]-L-cysteine + C-terminal Gly-NH-CH(2)-C(O)SH residue + 2 Oxidizedferredoxin in the cytosol. RXN-9788 (EC 2.8.1.7), encoded by k141_205537_491_1420.

[2Fe-2S] iron-sulfur cluster biosynthesis
- L-Cysteine + a [ThiI sulfur-carrier protein]-L-cysteine → L-Alanine + a ThiI persulfide in the cytosol. RXN-9787 (EC 2.8.1.7), encoded by k141_87812_6504_5407.
- a ThiI persulfide + Adenylated-ThiS-Proteins + 2 Reducedferredoxin → AMP + a [ThiI sulfur-carrier protein]-L-cysteine + C-terminal Gly-NH-CH(2)-C(O)SH residue + 2 Oxidizedferredoxin in the cytosol. RXN-9788 (EC 2.8.1.7), encoded by k141_205537_491_1420.

tRNA-uridine 2-thiolation and selenation (bacteria)
- L-Cysteine + a [ThiI sulfur-carrier protein]-L-cysteine → L-Alanine + a ThiI persulfide in the cytosol. RXN-9787 (EC 2.8.1.7), encoded by k141_87812_6504_5407.
- a ThiI persulfide + Adenylated-ThiS-Proteins + 2 Reducedferredoxin → AMP + a [ThiI sulfur-carrier protein]-L-cysteine + C-terminal Gly-NH-CH(2)-C(O)SH residue + 2 Oxidizedferredoxin in the cytosol. RXN-9788 (EC 2.8.1.7), encoded by k141_205537_491_1420.

bis(guanylyl molybdopterin) cofactor sulfurylation
- L-Cysteine + a [ThiI sulfur-carrier protein]-L-cysteine → L-Alanine + a ThiI persulfide in the cytosol. RXN-9787 (EC 2.8.1.7), encoded by k141_87812_6504_5407.
- a ThiI persulfide + Adenylated-ThiS-Proteins + 2 Reducedferredoxin → AMP + a [ThiI sulfur-carrier protein]-L-cysteine + C-terminal Gly-NH-CH(2)-C(O)SH residue + 2 Oxidizedferredoxin in the cytosol. RXN-9788 (EC 2.8.1.7), encoded by k141_205537_491_1420.

cytidylyl molybdenum cofactor sulfurylation
- L-Cysteine + a [ThiI sulfur-carrier protein]-L-cysteine → L-Alanine + a ThiI persulfide in the cytosol. RXN-9787 (EC 2.8.1.7), encoded by k141_87812_6504_5407.
- a ThiI persulfide + Adenylated-ThiS-Proteins + 2 Reducedferredoxin → AMP + a [ThiI sulfur-carrier protein]-L-cysteine + C-terminal Gly-NH-CH(2)-C(O)SH residue + 2 Oxidizedferredoxin in the cytosol. RXN-9788 (EC 2.8.1.7), encoded by k141_205537_491_1420.

NADP-RED-FD-NADH
- H+ + NADH + 2 NADP + 2 Reducedferredoxin → NAD + 2 NADPH + 2 Oxidizedferredoxin in the cytosol. Coupled NADP reduction via ferredoxin and NADH (Nfn) (EC 1.6.1.4), encoded by k141_103908_38533_39303.

(1,4)-beta-D-xylan degradation
- 9 H2O + Xylan-b-1-4-e0 → 10 Xylose in the extracellular space. Extracellular xylooligosaccharide degradation (EC 3.2.1.37), no gene assigned.